GMP biosynthesis in Sulfobacillus thermosulfidooxidans DSM 9293

Class: Purine metabolism. Proteins placed by automatic annotation (unreviewed entries).

Sub-pathway: GMP from XMP (L-Gln route)
Step 1 of 1: GMP synthase (glutamine-hydrolyzing) (EC 6.3.5.2). Genes: guaA (SAMN00768000_2272, A0A1W1WGT6)
  XMP + L-glutamine + ATP + H2O = GMP + L-glutamate + AMP + diphosphate + 2 H(+) [RHEA:11680]
